One subsystem of EMBL GEMs Algoriphagus resistens NH1, a genome-scale metabolic model of Algoriphagus resistens NH1: 8 reactions and 10 genes.
The model file names no subsystems; reactions are grouped by the subsystem or pathway that their identifiers have in BiGG, VMH, KEGG or MetaCyc, so a group may be only a fragment of its pathway.

reaction | equation | compartment | EC | gene rule | PMID
D-serine dehydrogenase | NADP+ + D-Serine <-> 2-Aminomalonate semialdehyde + H+ + NADPH | cytosol | - | WP_057939616.1 | -
L-serine dehydrogenase | NADP+ + L-Serine <-> 2-Aminomalonate semialdehyde + H+ + NADPH | cytosol | 1.1.1.276 | WP_057939616.1 | -
Glycine hydroxymethyltransferase, reversible | L-Serine + 5,6,7,8-Tetrahydrofolate <-> Glycine + H2O + 5,10-Methylenetetrahydrofolate | cytosol | 2.1.2.1 | WP_057937214.1 | -
Glycine C-acetyltransferase | Acetyl-CoA + Glycine <-> L-2-Amino-3-oxobutanoate + CoA | cytosol | 2.3.1.37 | WP_057937677.1 or WP_057938061.1 | -
Glycerate kinase | ATP + (R)-Glycerate -> D-Glycerate 2-phosphate + ADP + H+ | cytosol | 2.7.1.31 | WP_057936505.1 | -
Phosphoglycerate dehydrogenase | 3-Phospho-D-glycerate + NAD+ -> 3-Phosphohydroxypyruvate + H+ + NADH | cytosol | 1.1.1.95 | WP_057936457.1 or WP_057938131.1 | -
Phosphoserine transaminase | 3-Phosphohydroxypyruvate + L-Glutamate -> 2-Oxoglutarate + O-Phospho-L-serine | cytosol | 2.6.1.52 | WP_057939605.1 | -
L-serine deaminase | L-Serine -> Ammonium + Pyruvate | cytosol | 4.3.1.19 | WP_057938055.1 and WP_057938446.1 | -

Genes: WP_057939616.1, WP_057937214.1, WP_057937677.1, WP_057938061.1, WP_057936505.1, WP_057936457.1, WP_057938131.1, WP_057939605.1, WP_057938055.1, WP_057938446.1

Subsystem: Glycine and Serine Metabolism